Organism: Ananas comosus
Source: PineappleCyc enzyme list, placed on PMN pathways by enzyme name (computationally predicted pathway/genome database)

Reaction steps:
1. glycerone phosphate + D-glyceraldehyde 3-phosphate <=> β-D-fructofuranose 1,6-bisphosphate (EC 4.1.2.13)
   enzyme: fructose-bisphosphate aldolase, encoded by Aco003226, Aco024201, Aco025753, Aco007583, Aco021826, Aco007775
   follows step 9
2. β-D-fructofuranose 1,6-bisphosphate + H2O => β-D-fructofuranose 6-phosphate + phosphate (EC 3.1.3.11; location: periplasm (sensu Gram-negative Bacteria), cytosol)
   enzyme: fructose-1,6-bisphosphatase, encoded by Aco016862, Aco018239, Aco008330
3. β-D-fructofuranose 6-phosphate + D-glyceraldehyde 3-phosphate <=> D-erythrose 4-phosphate + D-xylulose 5-phosphate (EC 2.2.1.1)
   enzyme: transketolase, encoded by Aco021758, Aco023960, Aco019105, Aco022738
4. D-xylulose 5-phosphate <=> D-ribulose 5-phosphate (EC 5.1.3.1)
   enzyme: ribulose-phosphate 3-epimerase, encoded by Aco022874, Aco004162
   follows step 12
5. D-ribulose 5-phosphate + ATP => H+ + D-ribulose-1,5-bisphosphate + ADP (EC 2.7.1.19)
   enzyme: phosphoribulokinase, encoded by Aco017282
   follows step 13
6. D-ribulose-1,5-bisphosphate + CO2 + H2O => 2 3-phospho-D-glycerate + 2 H+ (EC 4.1.1.39)
   enzyme: ribulose bisphosphate carboxylase, encoded by Aco018500, Aco021883, Aco010601, Aco030457, Aco023000
7. 3-phospho-D-glycerate + ATP <=> 3-phospho-D-glyceroyl phosphate + ADP (EC 2.7.2.3)
   enzyme: phosphoglycerate kinase, encoded by Aco027632, Aco010404, Aco007461, Aco002111, Aco008363, Aco006584, Aco006606
8. 3-phospho-D-glyceroyl phosphate + NADPH + H+ => D-glyceraldehyde 3-phosphate + phosphate + NADP+ (EC 1.2.1.13)
   enzyme: glyceraldehyde-3-phosphate dehydrogenase, encoded by Aco011924, Aco007469, Aco016173, Aco003511, Aco018596, Aco004676
9. D-glyceraldehyde 3-phosphate <=> glycerone phosphate (EC 5.3.1.1)
   enzyme: triose-phosphate isomerase, encoded by Aco013124, Aco020079, Aco024987, Aco015453
10. D-sedoheptulose 1,7-bisphosphate <=> glycerone phosphate + D-erythrose 4-phosphate (EC 4.1.2.13)
   no enzyme is linked to this step in the database
11. H2O + D-sedoheptulose 1,7-bisphosphate => D-sedoheptulose 7-phosphate + phosphate (EC 3.1.3.37)
   enzyme: sedoheptulose bisphosphatase, encoded by Aco014119
12. D-sedoheptulose 7-phosphate + D-glyceraldehyde 3-phosphate <=> D-ribose 5-phosphate + D-xylulose 5-phosphate (EC 2.2.1.1)
   enzyme: transketolase, encoded by Aco021758, Aco023960, Aco019105, Aco022738
13. D-ribose 5-phosphate <=> D-ribulose 5-phosphate (EC 5.3.1.6)
   enzyme: ribose-5-phosphate isomerase, encoded by Aco005213, Aco008680, Aco005211, Aco006696, Aco012663

Genes (44): Aco003226, Aco024201, Aco025753, Aco007583, Aco021826, Aco007775, Aco016862, Aco018239, Aco008330, Aco021758, Aco023960, Aco019105, Aco022738, Aco022874, Aco004162, Aco017282, Aco018500, Aco021883, Aco010601, Aco030457, Aco023000, Aco027632, Aco010404, Aco007461, Aco002111, Aco008363, Aco006584, Aco006606, Aco011924, Aco007469, Aco016173, Aco003511, Aco018596, Aco004676, Aco013124, Aco020079, Aco024987, Aco015453, Aco014119, Aco005213, Aco008680, Aco005211, Aco006696, Aco012663

Pathway name: Calvin-Benson-Bassham cycle

Identifier: CALVIN-PWY
Synonyms: photosynthetic dark reactions; photosynthetic CO2 fixation; reductive pentose phosphate pathway; Calvin cycle; photosynthesis - dark reaction; carbon fixation; Calvin-Benson cycle
Pathway class: Autotrophic CO2 Fixation; Sugar Biosynthesis
Part of: oxygenic photosynthesis
Evidence in the reference record: computational

Summary (from the reference record of this pathway):
General Information: Rubisco (ribulose bisphosphate carboxylase/oxygenase) is a bifunctional enzyme that catalyzes both the carboxylation and oxygenation of D-ribulose-1,5-bisphosphate (RuBP). The carboxylation process is generally known as CO2 fixation (this pathway) whereas the oxygenation process is known as photorespiration (photorespiration). This pathway is the only pathway in plants that can catalyze the net fixation of CO2. Indeed, globally through the action of the metabolic process, three molecules CO2 are combined along with one Pi into a three-carbon sugar phosphate (D-glyceraldehyde 3-phosphate and glycerone phosphate, which interconvert and are also known as triose-P). This cycle occurs in the stroma of the chloroplasts. It is composed of 13 reactions catalyzed by 11 enzymes. The pathway has three distinct phases: (i) one of the major steps of the pathway is the carboxylation of RuBP by Rubisco into two molecules of 3-phospho-D-glycerate; (ii) the reduction of 3-phospho-D-glycerate into triose-P; and (iii) the regeneration of the primary acceptor RuBP. As a result, it takes three turns of the cycle to generate one net molecule of triose-P. This triose-P can have several fates: it can be used (i) to generate more RuBP (five turns of the cycle will generate an additional RuBP molecule if triose-P is reinvested); (ii) to produce starch in the chloroplast (see starch biosynthesis); (iii) to produce sucrose (see PWYQT-4428); or (iv) to be converted into 3-phospho-D-glycerate, thereby generating ATP and reductant [NAD(P)H] (Note: the latter two conversions occur in the cytosol and require triose-P to be exported from the chloroplast via the phosphate translocator in exchange from Pi from the cytosol). The Calvin cycle has many regulatory points of control, some of which are reviewed in. Three factors will be noted here that determine the rate of cycling of the pathway: (i) the rate of utilization of triose-P for the synthesis of carbohydrates and other compounds, (ii) light by way of the electron transport at the level of the redox regulation by the thioredoxin system, the modulation of enzymatic activity by NADPH and ATP, and changes in stromal pH and Mg2+; and (iii) the regulation of Rubisco by CO2 (of which the regulation by CPDQT-10 is an element; see CA1P biosynthesis).
